# RNA biosynthesis > RNA polymerase II-dependent transcription > transcription co-activation > MEDIATOR complex > head module > component MED8

Organism: Spirodela polyrhiza
Source: MapMan bin assignment (MapMan store resource 545)

Genes assigned to this bin (1):
- spipo10g0007500

Identifier: 15.3.4.4.1.2
Parent bin: RNA biosynthesis > RNA polymerase II-dependent transcription > transcription co-activation > MEDIATOR complex > head module
